DTTP biosynthesis in Agrococcus casei LMG 22410

Class: Pyrimidine metabolism. Proteins placed by automatic annotation (unreviewed entries).

Member: thymidylate synthase (EC 2.1.1.45). Genes: thyA (CZ674_07100, A0A1R4FX46)
  dUMP + (6R)-5,10-methylene-5,6,7,8-tetrahydrofolate = 7,8-dihydrofolate + dTMP [RHEA:12104]
